# Redox homeostasis > thiol-based redox regulation > thioredoxin activities > X-type thioredoxin

Organism: Punica granatum
Source: MapMan bin assignment (PLAZA 5.0)

Genes assigned to this bin (1):
- PGR044G0351

Identifier: 10.4.3.4
Parent bin: Redox homeostasis > thiol-based redox regulation > thioredoxin activities
